# Efferocytosis - Brachyistius frenatus (kelp perch)
KEGG pathway bfre04148
Organism: Brachyistius frenatus (kelp perch) (Eukaryotes > Animals > Fishes > other Teleostei)
Genes are placed on KEGG's reference pathway by orthology. The organism may not use every step.
Class: Cellular Processes > Transport and catabolism

Interactions and regulation (reference wiring, genes placed by orthology)
- Key: -> activation, -| inhibition, => induced expression, =| repressed expression, --- binding, -+- dissociation, ..> indirect effect, -/- lost interaction, ... state change.
- casp3a/138631029 [CASP3] -> xkr9 group (xkr9, xkr4, xkr7a, xkr6a, xkr7b, xkr6b)
- casp3a/138631029 [CASP3] -| atp8a1 group (atp8a1, atp8a2, atp11c, atp11b, 138626153 [ATP11], 138637199 [ATP11])
- xkr9 group --- bsg
- xkr9 group ... Phosphatidylserine
- Phosphatidylserine --- mfge8b/138625022 [MFGE8]; gas6; pros1; adgrb1a/138617707 [ADGRB1]; stab1/stab2
- mfge8b/138625022 [MFGE8] --- itgav
- itgav --- itgb3a/itgb5/138617092 [ITGB3]
- itgb3a/itgb5/138617092 [ITGB3] --- 138617892 [PTK2]
- 138617892 [PTK2] phosphorylates bcar1
- bcar1 --- crk/crkl/138627434 [CRK]
- crk/crkl/138627434 [CRK] -> dock1 (binding/association)
- dock1 -> rac1b/138616818 [RAC1]
- rac1b/138616818 [RAC1] -> abca7 group (abca7, abca1b, 138624703 [ABCA1], 138629990 [ABCA1])
- gas6 --- mertka; 138634205 [AXL]; tyro3
- mertka -> mapk1/mapk3 (indirect effect)
- mapk1/mapk3 => ptgs2b; atp2a1l group (atp2a1l, atp2a3, atp2a2a, atp2a2b, atp2a1, 138628777 [ATP2A]) (indirect effect)
- ptgs2b -> Prostaglandin E2 (indirect effect)
- Prostaglandin E2 -> ptger2a group (ptger2a, ptger4a, ptger4b, ptger4c, 138623008 [PTGER4])
- ptger2a group -> 138620771 [CREB1] (indirect effect)
- 138620771 [CREB1] => tgfb1a
- atp2a1l group -| camk2b1 group (camk2b1, camk2d2, camk2b2, camk2g2, camk2a, 138629402 [CAMK2], 138634094 [CAMK2]) (indirect effect)
- camk2b1 group phosphorylates mapk14a group (mapk14a, mapk13, mapk12b, mapk11, mapk12a, mapk14b, 138618378 [P38])
- mapk14a group phosphorylates mapkapk2a
- mapkapk2a ... alox5a (phosphorylation)
- 138634205 [AXL] --- elmo1
- elmo1 --- dock1
- tyro3 --- elmo1
- pros1 --- mertka; tyro3
- adgrb1a/138617707 [ADGRB1] --- elmo1
- stab1/stab2 --- gulp1a/138618213 [GULP1]
- gulp1a/138618213 [GULP1] -> rac1b/138616818 [RAC1]
- atp8a1 group --- cdc50c group (cdc50c, tmem30b, 138632946 [TMEM30], 138635315 [TMEM30])
- atp8a1 group ... Phosphatidylserine
- ATP --- p2ry12/138615643 [P2RY2]
- UTP --- p2ry12/138615643 [P2RY2]
- Sphingosine 1-phosphate --- s1pr1
- s1pr1 -> nfatc2a group (nfatc2a, nfatc1, nfatc3a, nfatc4, 138616615 [NFATC2], 138617775 [NFATC1], 138633404 [NFATC3])
- nfatc2a group => epas1a group (epas1a, hif1aa, hif1al, arnt)
- epas1a group => epoa
- epoa --- epor
- epor -> jak2a/jak2b
- jak2a/jak2b phosphorylates mapk1/mapk3
- mapk1/mapk3 -> cebpb
- cebpb => pparg
- pparg --- rxrbb/rxraa
- pparg => mertka; gas6; mfge8b/138625022 [MFGE8]; cd36
- thbs1b/138632852 [THBS1] --- cd36
- cd36 -> map2k1/map2k2a/map2k2b (indirect effect)
- map2k1/map2k2a/map2k2b phosphorylates mapk1/mapk3
- ano6 group (ano6, ano3, ano5b, ano5a, ano11, 138621833 [ANO4], 138636977 [ANO7]) ... Phosphatidylserine
- calr3b/calr/138614390 [CALR] --- 138614433 [LRP1]/138626848 [LRP1]; c1qb/138629171 [C1QA]/138629172 [C1QG]
- c1qb/138629171 [C1QA]/138629172 [C1QG] --- 138614433 [LRP1]/138626848 [LRP1]; scarf1
- 138614433 [LRP1]/138626848 [LRP1] --- gulp1a/138618213 [GULP1]
- scarf1 --- gulp1a/138618213 [GULP1]
- pecam1a/pecam1b --- pecam1a/pecam1b
- pecam1a/pecam1b -> ptpn6
- adam17a group (adam17a, adam17b, adam10a, adam9b, 138621177 [ADAM10], 138626502 [ADAM10], 138636062 [ADAM9]) -| mertka
- megf10/megf11/138631151 [MEGF10_11] --- c1qb/138629171 [C1QA]/138629172 [C1QG]; gulp1a/138618213 [GULP1]
- 138624049 [SIGLEC10] -> ptpn6; ptpn11b/ptpn11a
- rab5aa group (rab5aa, rab5ab, rab5b, rab5c, 138617074 [RAB5C]) --- tgfbrap1 group (tgfbrap1, vps8, vps11, vps16, vps18, vps33a, 138625901 [VPS3])
- S-Adenosyl-L-methionine -> 138630856 [DNMT3]/138634314 [DNMT3]
- 138630856 [DNMT3]/138634314 [DNMT3] -| dusp7 group (dusp7, dusp4, dusp2, dusp5, dusp16, dusp8a, 138627714 [DUSP2S], 138635730 [DUSP2S]) (indirect effect)
- dusp7 group -| mapk1/mapk3
- NAD+ -> sirt1
- sirt1 -> pbx1a/138624066 [PBX1]
- pbx1a/138624066 [PBX1] => il10
- slc66a1/138615002 [PQLC2] ... L-Arginine
- vps11 group (vps11, vps16, vps18, vps33a, vps39, vps41) --- 138626309 [RAB7A]/138629436 [RAB7A]/138629899 [RAB7A]
- lipf -> nr1h3; ppardb/pparg
- nr1h3 => abca7 group; tgfb1a
- pla2g15 -> ppardb/pparg

Genes
- 138624767: ubiquinol-cytochrome c reductase iron-sulfur subunit [K00411; EC 7.1.1.8]
- uqcrfs1 (138632692): ubiquinol-cytochrome c reductase iron-sulfur subunit [K00411; EC 7.1.1.8]
- alox5a (138617557): arachidonate 5-lipoxygenase [K00461; EC 1.13.11.34]
- lipf (138636865): lysosomal acid lipase/cholesteryl ester hydrolase [K01052; EC 3.1.1.13]
- 138625418: caspase a-like [K01370; EC 3.4.22.36]
- arg1 (138614340): arginase [K01476; EC 3.5.3.1]
- arg2 (138628517): arginase [K01476; EC 3.5.3.1]
- odc1 (138635006): ornithine decarboxylase [K01581; EC 4.1.1.17]
- casp3a (138615537): caspase 3 [K02187; EC 3.4.22.56]
- 138631029: caspase 3 [K02187; EC 3.4.22.56]
- panx1b (138624614): pannexin 1 [K03443]
- 138629331: pannexin 1 [K03443]
- pros1 (138620509): protein S [K03908]
- 138629171: complement C1q subcomponent subunit C-like isoform X1 [K03986]
- c1qb (138629146): (RefSeq) complement C1q subcomponent subunit B [K03987]
- 138629172: complement C1q subcomponent subunit C-like [K03988]
- ptger2a (138629213): prostaglandin E receptor 2 [K04259]
- ptger4a (138621373): prostaglandin E receptor 4 [K04261]
- ptger4b (138622202): prostaglandin E receptor 4 [K04261]
- 138623008: prostaglandin E receptor 4 [K04261]
- ptger4c (138629018): prostaglandin E receptor 4 [K04261]
- 138615643: P2Y purinoceptor 2 [K04269]
- s1pr1 (138634734): sphingosine 1-phosphate receptor 1 [K04288]
- p2ry12 (138625497): P2Y purinoceptor 12 [K04298]
- map2k1 (138626580): mitogen-activated protein kinase kinase 1 [K04368; EC 2.7.12.2]
- map2k2a (138618879): mitogen-activated protein kinase kinase 2 [K04369; EC 2.7.12.2]
- map2k2b (138625304): mitogen-activated protein kinase kinase 2 [K04369; EC 2.7.12.2]
- mapk1 (138625206): mitogen-activated protein kinase 1/3 [K04371; EC 2.7.11.24]
- mapk3 (138627605): mitogen-activated protein kinase 1/3 [K04371; EC 2.7.11.24]
- 138616818: ras-related C3 botulinum toxin substrate 1 [K04392]
- rac1b (138623321): (RefSeq) ras-related C3 botulinum toxin substrate 1b [K04392]
- casp7 (138617063): caspase 7 [K04397; EC 3.4.22.60]
- 138622194: caspase 7 [K04397; EC 3.4.22.60]
- crk (138616542): C-crk adapter molecule crk [K04438]
- crkl (138624136): C-crk adapter molecule crk [K04438]
- 138627434: C-crk adapter molecule crk [K04438]
- mapk14a (138615353): p38 MAP kinase [K04441; EC 2.7.11.24]
- mapk13 (138618324): p38 MAP kinase [K04441; EC 2.7.11.24]
- 138618378: p38 MAP kinase [K04441; EC 2.7.11.24]
- mapk12b (138621709): p38 MAP kinase [K04441; EC 2.7.11.24]
- mapk11 (138621775): p38 MAP kinase [K04441; EC 2.7.11.24]
- mapk12a (138624765): p38 MAP kinase [K04441; EC 2.7.11.24]
- mapk14b (138627984): p38 MAP kinase [K04441; EC 2.7.11.24]
- mapkapk2a (138627619): mitogen-activated protein kinase-activated protein kinase 2 [K04443; EC 2.7.11.1]
- 138617775: nuclear factor of activated T-cells, cytoplasmic 1 [K04446]
- nfatc1 (138634176): nuclear factor of activated T-cells, cytoplasmic 1 [K04446]
- jak2a (138623501): Janus kinase 2 [K04447; EC 2.7.10.2]
- jak2b (138625532): Janus kinase 2 [K04447; EC 2.7.10.2]
- dusp7 (138616538): dual specificity protein phosphatase [K04459; EC 3.1.3.16, 3.1.3.48]
- dusp4 (138624219): dual specificity protein phosphatase [K04459; EC 3.1.3.16, 3.1.3.48]
- dusp2 (138626280): dual specificity protein phosphatase [K04459; EC 3.1.3.16, 3.1.3.48]
- 138627714: dual specificity protein phosphatase [K04459; EC 3.1.3.16, 3.1.3.48]
- dusp5 (138630313): dual specificity protein phosphatase [K04459; EC 3.1.3.16, 3.1.3.48]
- dusp16 (138634018): dual specificity protein phosphatase [K04459; EC 3.1.3.16, 3.1.3.48]
- dusp8a (138634684): dual specificity protein phosphatase [K04459; EC 3.1.3.16, 3.1.3.48]
- 138635730: dual specificity protein phosphatase [K04459; EC 3.1.3.16, 3.1.3.48]
- ppardb (138615345): peroxisome proliferator-activated receptor delta [K04504]
- camk2b1 (138614381): calcium/calmodulin-dependent protein kinase (CaM kinase) II [K04515; EC 2.7.11.17]
- camk2d2 (138620321): calcium/calmodulin-dependent protein kinase (CaM kinase) II [K04515; EC 2.7.11.17]
- camk2b2 (138622421): calcium/calmodulin-dependent protein kinase (CaM kinase) II [K04515; EC 2.7.11.17]
- camk2g2 (138628893): calcium/calmodulin-dependent protein kinase (CaM kinase) II [K04515; EC 2.7.11.17]
- 138629402: calcium/calmodulin-dependent protein kinase (CaM kinase) II [K04515; EC 2.7.11.17]
- camk2a (138631674): calcium/calmodulin-dependent protein kinase (CaM kinase) II [K04515; EC 2.7.11.17]
- 138634094: calcium/calmodulin-dependent protein kinase (CaM kinase) II [K04515; EC 2.7.11.17]
- 138614433: low-density lipoprotein receptor-related protein 1-like isoform X1 [K04550]
- 138626848: low-density lipoprotein receptor-related protein 1-like isoform X1 [K04550]
- 138617707: adhesion G protein-coupled receptor B1-like isoform X1 [K04596]
- adgrb1a (138622929): (RefSeq) adhesion G protein-coupled receptor B1 isoform X1 [K04596]
- epor (138627646): erythropoietin receptor [K05079]
- 138634205: AXL receptor tyrosine kinase [K05115; EC 2.7.10.1]
- tyro3 (138634311): TYRO3 protein tyrosine kinase 3 [K05116; EC 2.7.10.1]
- mertka (138616117): c-mer proto-oncogene tyrosine kinase [K05117; EC 2.7.10.1]
- epoa (138630061): erythropoietin [K05437]
- il10 (138630763): interleukin 10 [K05443]
- gas6 (138620508): growth arrest-specific 6 [K05464]
- abca7 (138623064): ATP-binding cassette, subfamily A (ABC1), member 1 [K05641]
- 138624703: ATP-binding cassette, subfamily A (ABC1), member 1 [K05641]
- 138629990: ATP-binding cassette, subfamily A (ABC1), member 1 [K05641]
- abca1b (138633336): ATP-binding cassette, subfamily A (ABC1), member 1 [K05641]
- ptpn6 (138619315): tyrosine-protein phosphatase non-receptor type 6 [K05697; EC 3.1.3.48]
- 138617892: focal adhesion kinase 1-like isoform X1 [K05725; EC 2.7.10.2]
- bcar1 (138632785): breast cancer anti-estrogen resistance 1 [K05726]
- atp2a1l (138617004): P-type Ca2+ transporter type 2A [K05853; EC 7.2.2.10]
- atp2a3 (138622159): P-type Ca2+ transporter type 2A [K05853; EC 7.2.2.10]
- atp2a2a (138622668): P-type Ca2+ transporter type 2A [K05853; EC 7.2.2.10]
- atp2a2b (138623958): P-type Ca2+ transporter type 2A [K05853; EC 7.2.2.10]
- atp2a1 (138627563): P-type Ca2+ transporter type 2A [K05853; EC 7.2.2.10]
- 138628777: P-type Ca2+ transporter type 2A [K05853; EC 7.2.2.10]
- 138620771: cyclic AMP-responsive element-binding protein 1 [K05870]
- adam17a (138632522): disintegrin and metalloproteinase domain-containing protein 17 [K06059; EC 3.4.24.86]
- adam17b (138636101): disintegrin and metalloproteinase domain-containing protein 17 [K06059; EC 3.4.24.86]
- pla2g15 (138630670): lysophospholipase III [K06129; EC 3.1.1.5]
- cd36 (138628181): (RefSeq) platelet glycoprotein 4 [K06259]
- pecam1a (138627589): platelet/endothelial cell adhesion molecule [K06471]
- pecam1b (138629902): platelet/endothelial cell adhesion molecule [K06471]
- itgav (138628838): (RefSeq) integrin alpha-V [K06487]
- 138617092: integrin beta-3-like [K06493]
- itgb3a (138627053): (RefSeq) integrin beta-3a [K06493]
- bsg (138618858): basigin [K06535]
- itgb5 (138634245): (RefSeq) integrin beta-5 [K06588]
- adam10a (138618050): disintegrin and metalloproteinase domain-containing protein 10 [K06704; EC 3.4.24.81]
- 138621177: disintegrin and metalloproteinase domain-containing protein 10 [K06704; EC 3.4.24.81]
- 138626502: disintegrin and metalloproteinase domain-containing protein 10 [K06704; EC 3.4.24.81]
- 138624049: sialic acid binding Ig-like lectin 10 [K06749]
- adam9b (138616742): disintegrin and metalloproteinase domain-containing protein 9 [K06834; EC 3.4.24.-]
- 138636062: disintegrin and metalloproteinase domain-containing protein 9 [K06834; EC 3.4.24.-]
- ptpn11b (138618315): tyrosine-protein phosphatase non-receptor type 11 [K07293; EC 3.1.3.48]
- ptpn11a (138622210): tyrosine-protein phosphatase non-receptor type 11 [K07293; EC 3.1.3.48]
- 138614645: MFS transporter, SP family, solute carrier family 2 (facilitated glucose transporter), member 1 [K07299]
- slc2a1b (138616687): MFS transporter, SP family, solute carrier family 2 (facilitated glucose transporter), member 1 [K07299]
- slc2a1c (138628495): MFS transporter, SP family, solute carrier family 2 (facilitated glucose transporter), member 1 [K07299]
- rab14l (138629830): (RefSeq) ras-related protein Rab-14 [K07881]
- 138637089: ras-related protein Rab-14-like [K07881]
- rab5aa (138619688): (RefSeq) RAB5A, member RAS oncogene family, a [K07887]
- rab5ab (138633876): (RefSeq) RAB5A, member RAS oncogene family, b [K07887]
- rab5b (138636696): (RefSeq) ras-related protein Rab-5B [K07888]
- 138617074: ras-related protein Rab-5C-like [K07889]
- rab5c (138627002): (RefSeq) ras-related protein Rab-5C [K07889]
- 138626309: ras-related protein rab7 [K07897; EC 3.6.5.2]
- 138629436: ras-related protein rab7-like [K07897; EC 3.6.5.2]
- 138629899: ras-related protein rab7 [K07897; EC 3.6.5.2]
- 138620997: ras-related protein Rab-17-like [K07909]
- 138614390: calreticulin [K08057]
- calr3b (138617408): calreticulin [K08057]
- calr (138621172): calreticulin [K08057]
- slc16a1a (138616636): MFS transporter, MCT family, solute carrier family 16 (monocarboxylic acid transporters), member 1 [K08179]
- 138634765: MFS transporter, MCT family, solute carrier family 16 (monocarboxylic acid transporters), member 1 [K08179]
- epas1a (138629416): hypoxia-inducible factor 1 alpha [K08268]
- hif1aa (138630546): hypoxia-inducible factor 1 alpha [K08268]
- hif1al (138632594): hypoxia-inducible factor 1 alpha [K08268]
- rxrbb (138619592): retinoid X receptor alpha [K08524]
- rxraa (138624739): retinoid X receptor alpha [K08524]
- pparg (138616519): peroxisome proliferator-activated receptor gamma [K08530]
- nr1h3 (138633549): liver X receptor alpha [K08536]
- 138616945: carnitine O-palmitoyltransferase 1, liver isoform [K08765; EC 2.3.1.21]
- cpt1ab (138622800): carnitine O-palmitoyltransferase 1, liver isoform [K08765; EC 2.3.1.21]
- cpt1b (138622900): carnitine O-palmitoyltransferase 1, liver isoform [K08765; EC 2.3.1.21]
- cpt1a2b (138627521): carnitine O-palmitoyltransferase 1, liver isoform [K08765; EC 2.3.1.21]
- arnt (138619416): aryl hydrocarbon receptor nuclear translocator [K09097]
- pbx1a (138617217): pre-B-cell leukemia transcription factor 1 [K09355]
- 138624066: pre-B-cell leukemia transcription factor 1 [K09355]
- cebpb (138624241): CCAAT/enhancer binding protein (C/EBP), beta [K10048]
- ch25hl2 (138622740): cholesterol 25-hydroxylase [K10223; EC 1.14.99.38]
- ch25hl1.1 (138626808): cholesterol 25-hydroxylase [K10223; EC 1.14.99.38]
- ch25hl1.2 (138626810): cholesterol 25-hydroxylase [K10223; EC 1.14.99.38]
- ch25h (138636870): cholesterol 25-hydroxylase [K10223; EC 1.14.99.38]
- sirt1 (138616022): NAD-dependent protein deacetylase sirtuin 1 [K11411; EC 2.3.1.286]
- ptgs2b (138632501): prostaglandin-endoperoxide synthase 2 [K11987; EC 1.14.99.1]
- elmo1 (138619215): engulfment and cell motility protein 1 [K12366]
- sgk2b (138619497): serum/glucocorticoid-regulated kinase 1 [K13302; EC 2.7.11.1]
- 138634182: serum/glucocorticoid-regulated kinase 1 [K13302; EC 2.7.11.1]
- sgk1 (138635870): serum/glucocorticoid-regulated kinase 1 [K13302; EC 2.7.11.1]
- tgfb1a (138634215): transforming growth factor beta-1 [K13375]
- dock1 (138629424): (RefSeq) dedicator of cytokinesis protein 1 isoform X1 [K13708]
- atp8a1 (138618466): phospholipid-transporting ATPase [K14802; EC 7.6.2.1]
- atp8a2 (138623848): phospholipid-transporting ATPase [K14802; EC 7.6.2.1]
- pla2g6 (138615767): calcium-independent phospholipase A2 [K16343; EC 3.1.1.4]
- thbs1b (138626668): (RefSeq) thrombospondin-1 [K16857]
- 138632852: thrombospondin-1-like isoform X1 [K16857]
- mfge8b (138619132): lactadherin [K17253]
- 138625022: lactadherin [K17253]
- 138616615: nuclear factor of activated T-cells, cytoplasmic 2 [K17332]
- nfatc2a (138628083): nuclear factor of activated T-cells, cytoplasmic 2 [K17332]
- nfatc3a (138616321): nuclear factor of activated T-cells, cytoplasmic 3 [K17333]
- 138633404: nuclear factor of activated T-cells, cytoplasmic 3 [K17333]
- nfatc4 (138626950): nuclear factor of activated T-cells, cytoplasmic 4 [K17334]
- 138630856: DNA (cytosine-5)-methyltransferase 3A-like isoform X1 [K17398; EC 2.1.1.37]
- 138634314: DNA (cytosine-5)-methyltransferase 3A-like [K17398; EC 2.1.1.37]
- stab2 (138636213): stabilin-2 [K19013]
- stab1 (138628282): stabilin-1 [K19020]
- ano5b (138620448): anoctamin-5 [K19480]
- ano5a (138626524): anoctamin-5 [K19480]
- ano3 (138626523): anoctamin-3 [K19498]
- 138621833: anoctamin-4 [K19499]
- ano6 (138621721): anoctamin-6 [K19500]
- ano11 (138618362): anoctamin-7 [K19501]
- 138636977: anoctamin-7 [K19501]
- tgfbrap1 (138620517): (RefSeq) transforming growth factor-beta receptor-associated protein 1 homolog [K20177]
- 138625901: transforming growth factor-beta receptor-associated protein 1 [K20177]
- vps8 (138635200): (RefSeq) vacuolar protein sorting-associated protein 8 homolog isoform X1 [K20178]
- vps11 (138631607): (RefSeq) vacuolar protein sorting-associated protein 11 homolog isoform X1 [K20179]
- vps16 (138634328): (RefSeq) vacuolar protein sorting-associated protein 16 homolog isoform X1 [K20180]
- vps18 (138630210): (RefSeq) vacuolar protein sorting-associated protein 18 homolog [K20181]
- vps33a (138621584): (RefSeq) vacuolar protein sorting-associated protein 33A [K20182]
- vps39 (138628507): (RefSeq) vam6/Vps39-like protein isoform X1 [K20183]
- vps41 (138619698): (RefSeq) vacuolar protein sorting-associated protein 41 homolog [K20184]
- 138618213: PTB domain-containing engulfment adapter protein 1-like [K23285]
- gulp1a (138621070): (RefSeq) PTB domain-containing engulfment adapter protein 1 isoform X1 [K23285]
- 138615002: solute carrier family 66 (lysosomal lysine-arginine transporter), member 1 [K23678]
- slc66a1 (138618323): solute carrier family 66 (lysosomal lysine-arginine transporter), member 1 [K23678]
- megf10 (138614714): (RefSeq) multiple epidermal growth factor-like domains protein 10 [K24068]
- megf11 (138626578): (RefSeq) multiple epidermal growth factor-like domains protein 11 isoform X1 [K24068]
- 138631151: multiple epidermal growth factor-like domains protein 11 [K24068]
- scarf1 (138615841): (RefSeq) scavenger receptor class F member 1 [K24318]
- xkr4 (138614360): XK-related protein 4/6/7 [K26811]
- xkr7a (138624253): XK-related protein 4/6/7 [K26811]
- xkr6a (138629227): XK-related protein 4/6/7 [K26811]
- xkr7b (138632096): XK-related protein 4/6/7 [K26811]
- xkr6b (138635832): XK-related protein 4/6/7 [K26811]
- xkr9 (138623781): XK-related protein 9 [K26814]
- atp11c (138618545): phospholipid-transporting ATPase [K26934; EC 7.6.2.1]
- atp11b (138624475): phospholipid-transporting ATPase [K26934; EC 7.6.2.1]
- 138626153: phospholipid-transporting ATPase [K26934; EC 7.6.2.1]
- 138637199: phospholipid-transporting ATPase [K26934; EC 7.6.2.1]
- cdc50c (138625838): cell cycle control protein 50 [K26935]
- tmem30b (138625873): cell cycle control protein 50 [K26935]
- 138632946: cell cycle control protein 50 [K26935]
- 138635315: cell cycle control protein 50 [K26935]
